MapMan bin: Coenzyme metabolism > thiamine pyrophosphate synthesis > hydroxymethylpyrimidine diphosphate synthesis
Species: Arabidopsis thaliana
Database: MapMan bin assignment (Mercator4 X4, Ensembl Plants 39)
Identifier: 7.2.1
Parent bin: Coenzyme metabolism > thiamine pyrophosphate synthesis
Child terms with annotated genes: Coenzyme metabolism > thiamine pyrophosphate synthesis > hydroxymethylpyrimidine diphosphate synthesis > hydroxymethylpyrimidine phosphate synthase (ThiC) (1); Coenzyme metabolism > thiamine pyrophosphate synthesis > hydroxymethylpyrimidine diphosphate synthesis > thiamin monophosphate phosphatase (Th2) (1)

Coenzyme metabolism > thiamine pyrophosphate synthesis > hydroxymethylpyrimidine diphosphate synthesis > hydroxymethylpyrimidine phosphate synthase (ThiC) (1):
- THIC (thiaminC)

Coenzyme metabolism > thiamine pyrophosphate synthesis > hydroxymethylpyrimidine diphosphate synthesis > thiamin monophosphate phosphatase (Th2) (1):
AT5G32470
